Pathway: Terpenoid backbone biosynthesis - Phytobacter sp. MRY16-398
KEGG pathway mety00900
Organism: Phytobacter sp. MRY16-398 (Prokaryotes > Bacteria > Enterobacteria > Phytobacter)
Projected from a reference pathway through KEGG orthologs, so not all of it need apply to this organism.
Class: Metabolism > Metabolism of terpenoids and polyketides

Terpenoids, also known as isoprenoids, are a large class of natural products consisting of isoprene (C5) units. There are two biosynthetic pathways, the mevalonate pathway and the non-mevalonate pathway or the MEP/DOXP pathway, for the terpenoid building blocks: isopentenyl diphosphate (IPP) and dimethylallyl diphosphate (DMAPP). The action of prenyltransferases then generates higher-order building blocks: geranyl diphosphate (GPP), farsenyl diphosphate (FPP), and geranylgeranyl diphosphate (GGPP), which are the precursors of monoterpenoids (C10), sesquiterpenoids (C15), and diterpenoids (C20), respectively. Condensation of these building blocks gives rise to the precursors of sterols (C30) and carotenoids (C40). The MEP/DOXP pathway is absent in higher animals and fungi, but in green plants the MEP/DOXP and mevalonate pathways co-exist in separate cellular compartments. The MEP/DOXP pathway, operating in the plastids, is responsible for the formation of essential oil monoterpenes and linalyl acetate, some sesquiterpenes, diterpenes, and carotenoids and phytol. The mevalonate pathway, operating in the cytosol, gives rise to triterpenes, sterols, and most sesquiterpenes.

C5 isoprenoid biosynthesis, non-mevalonate pathway (module M00096, complete in this genome)
1. D-Glyceraldehyde 3-phosphate + Pyruvate <=> 1-Deoxy-D-xylulose 5-phosphate. Pyruvate + D-Glyceraldehyde 3-phosphate <=> 1-Deoxy-D-xylulose 5-phosphate + CO2 (R05636, EC 2.2.1.7). Catalysed by 1-deoxy-D-xylulose-5-phosphate synthase: dxs (MRY16398_44240).
2. 1-Deoxy-D-xylulose 5-phosphate => 2-C-Methyl-D-erythritol 4-phosphate. 2-C-Methyl-D-erythritol 4-phosphate + NADP+ <=> 1-Deoxy-D-xylulose 5-phosphate + NADPH + H+ (R05688, EC 1.1.1.267). Catalysed by 1-deoxy-D-xylulose-5-phosphate reductoisomerase: dxr (MRY16398_46260).
3. 2-C-Methyl-D-erythritol 4-phosphate => 4-(Cytidine 5'-diphospho)-2-C-methyl-D-erythritol. 2-C-Methyl-D-erythritol 4-phosphate + CTP <=> 4-(Cytidine 5'-diphospho)-2-C-methyl-D-erythritol + Diphosphate (R05633, EC 2.7.7.60). Catalysed by 2-C-methyl-D-erythritol 4-phosphate cytidylyltransferase: ispD (MRY16398_10520).
4. 4-(Cytidine 5'-diphospho)-2-C-methyl-D-erythritol => 2-Phospho-4-(cytidine 5'-diphospho)-2-C-methyl-D-erythritol. 4-(Cytidine 5'-diphospho)-2-C-methyl-D-erythritol + ATP <=> 2-Phospho-4-(cytidine 5'-diphospho)-2-C-methyl-D-erythritol + ADP (R05634, EC 2.7.1.148). Catalysed by 4-diphosphocytidyl-2-C-methyl-D-erythritol kinase: ispE (MRY16398_31270).
5. 2-Phospho-4-(cytidine 5'-diphospho)-2-C-methyl-D-erythritol => 2-C-Methyl-D-erythritol 2,4-cyclodiphosphate. 2-Phospho-4-(cytidine 5'-diphospho)-2-C-methyl-D-erythritol <=> 2-C-Methyl-D-erythritol 2,4-cyclodiphosphate + CMP (R05637, EC 4.6.1.12). Catalysed by 2-C-methyl-D-erythritol 2,4-cyclodiphosphate synthase: ispF (MRY16398_10530).
6. 2-C-Methyl-D-erythritol 2,4-cyclodiphosphate => 1-Hydroxy-2-methyl-2-butenyl 4-diphosphate. 2-C-Methyl-D-erythritol 2,4-cyclodiphosphate + 2 Reduced ferredoxin <=> 1-Hydroxy-2-methyl-2-butenyl 4-diphosphate + H2O + 2 Oxidized ferredoxin (R08689, EC 1.17.7.1). Catalysed by (E)-4-hydroxy-3-methylbut-2-enyl-diphosphate synthase: ispG (MRY16398_13790). Alternatively: 1-Hydroxy-2-methyl-2-butenyl 4-diphosphate + H2O + Oxidized flavodoxin <=> 2-C-Methyl-D-erythritol 2,4-cyclodiphosphate + Reduced flavodoxin (R10859, EC 1.17.7.3). Catalysed by (E)-4-hydroxy-3-methylbut-2-enyl-diphosphate synthase: ispG.
7. 1-Hydroxy-2-methyl-2-butenyl 4-diphosphate => Isopentenyl diphosphate. 1-Hydroxy-2-methyl-2-butenyl 4-diphosphate + 2 Reduced ferredoxin + 2 H+ <=> Isopentenyl diphosphate + 2 Oxidized ferredoxin + H2O (R05884, EC 1.17.7.4). Catalysed by 4-hydroxy-3-methylbut-2-en-1-yl diphosphate reductase: ispH (MRY16398_47960).
8. Isopentenyl diphosphate <=> Dimethylallyl diphosphate (R01123, EC 5.3.3.2). Catalysed by isopentenyl-diphosphate Delta-isomerase: idi (MRY16398_09290).

C10-C20 isoprenoid biosynthesis, bacteria (module M00364, complete in this genome)
1. Dimethylallyl diphosphate + Isopentenyl diphosphate => Geranyl diphosphate. Dimethylallyl diphosphate + Isopentenyl diphosphate <=> Diphosphate + Geranyl diphosphate (R01658, EC 2.5.1.1). Catalysed by farnesyl diphosphate synthase: MRY16398_44230.
2. Geranyl diphosphate + Isopentenyl diphosphate => trans,trans-Farnesyl diphosphate. Geranyl diphosphate + Isopentenyl diphosphate <=> Diphosphate + trans,trans-Farnesyl diphosphate (R02003, EC 2.5.1.10). Catalysed by farnesyl diphosphate synthase: MRY16398_44230.
3. trans,trans-Farnesyl diphosphate + Isopentenyl diphosphate => Geranylgeranyl diphosphate. Reaction R02061. No gene is listed for this step.

Further reactions
- Acetyl-CoA <=> Acetoacetyl-CoA. 2 Acetyl-CoA <=> CoA + Acetoacetyl-CoA (R00238, EC 2.3.1.9). Catalysed by acetyl-CoA C-acetyltransferase: yqeF (MRY16398_09670), MRY16398_28340.
- trans-Anhydromevalonate 5-phosphate => Isopentenyl phosphate. trans-Anhydromevalonate 5-phosphate <=> Isopentenyl phosphate + CO2 (R12895, EC 4.1.1.126). Catalysed by flavin prenyltransferase: ubiX (MRY16398_15890), MRY16398_09310, MRY16398_10620.
- 1-Hydroxy-2-methyl-2-butenyl 4-diphosphate => Dimethylallyl diphosphate. Dimethylallyl diphosphate + 2 Oxidized ferredoxin + H2O <=> 1-Hydroxy-2-methyl-2-butenyl 4-diphosphate + 2 Reduced ferredoxin + 2 H+ (R08210, EC 1.17.7.4). Catalysed by 4-hydroxy-3-methylbut-2-en-1-yl diphosphate reductase: ispH.
- trans,trans-Farnesyl diphosphate => di-trans,poly-cis-Undecaprenyl diphosphate. trans,trans-Farnesyl diphosphate + 8 Isopentenyl diphosphate <=> di-trans,poly-cis-Undecaprenyl diphosphate + 8 Diphosphate (R06447, EC 2.5.1.31). Catalysed by undecaprenyl diphosphate synthase: MRY16398_46250.
- trans,trans-Farnesyl diphosphate => all-trans-Octaprenyl diphosphate. trans,trans-Farnesyl diphosphate + 5 Isopentenyl diphosphate <=> all-trans-Octaprenyl diphosphate + 5 Diphosphate (R09248, EC 2.5.1.90). Catalysed by octaprenyl-diphosphate synthase: MRY16398_05860.

Compounds on the reference map, across all species
Pyruvate; Acetyl-CoA; D-Glyceraldehyde 3-phosphate; Isopentenyl diphosphate; Dimethylallyl diphosphate; Acetoacetyl-CoA; Geranyl diphosphate; Geranylgeranyl diphosphate; (S)-3-Hydroxy-3-methylglutaryl-CoA; (R)-Mevalonate; trans,trans-Farnesyl diphosphate; (R)-5-Phosphomevalonate; (2E,6E)-Farnesol; (R)-5-Diphosphomevalonate; all-trans-Hexaprenyl diphosphate; cis-1,4-Polyisoprene; 2-trans,6-trans-Farnesal; all-trans-Nonaprenyl diphosphate; all-trans-Octaprenyl diphosphate; all-trans-Heptaprenyl diphosphate; Protein C-terminal S-farnesyl-L-cysteine; di-trans,poly-cis-Undecaprenyl diphosphate; Protein C-terminal S-farnesyl-L-cysteine methyl ester; Phytyl diphosphate; ditrans,polycis-Polyprenyl diphosphate; Polyprenol; 2-C-Methyl-D-erythritol 4-phosphate; 4-(Cytidine 5'-diphospho)-2-C-methyl-D-erythritol; 2-Phospho-4-(cytidine 5'-diphospho)-2-C-methyl-D-erythritol; 1-Deoxy-D-xylulose 5-phosphate; 2-C-Methyl-D-erythritol 2,4-cyclodiphosphate; 1-Hydroxy-2-methyl-2-butenyl 4-diphosphate; Isoprene; 2-cis,6-trans-Farnesyl diphosphate; all-trans-Decaprenyl diphosphate; trans,octacis-Decaprenyl diphosphate; Farnesylcysteine; 2-cis,6-cis-Farnesyl diphosphate; tritrans,heptacis-Undecaprenyl diphosphate; trans,polycis-Polyprenyl diphosphate; S-Farnesyl protein; trans,trans-Farnesyl phosphate; Isopentenyl phosphate; (R)-Mevalonate 3-phosphate; (R)-Mevalonate 3,5-bisphosphate; trans-Anhydromevalonate 5-phosphate

Modules complete in this genome
- C10-C20 isoprenoid biosynthesis, bacteria (M00364)
- C5 isoprenoid biosynthesis, non-mevalonate pathway (M00096)

Related pathways
- Glycolysis / Gluconeogenesis; Ubiquinone and other terpenoid-quinone biosynthesis; Cysteine and methionine metabolism
